MapMan bin: Vesicle trafficking > endocytic trafficking > Retromer-mediated protein recycling > regulatory factor (SNX2)
Species: Brassica rapa
Database: MapMan bin assignment (PLAZA 5.0)
Identifier: 22.4.2.3
Parent bin: Vesicle trafficking > endocytic trafficking > Retromer-mediated protein recycling

Genes assigned to this bin (3):
- BraA03t09667Z
- BraA10t43641Z
- BraA10t44937Z
